Tryptophan metabolism - Polynucleobacter ibericus
KEGG pathway piu00380
Organism: Polynucleobacter ibericus (Prokaryotes > Bacteria > Betaproteobacteria > Polynucleobacter)
The steps and any description are KEGG's general ones. This genome's genes are matched to them by orthology.
Class: Metabolism > Amino acid metabolism

[Reactions]
- 3-Hydroxyanthranilate => Cinnavalininate. 2 3-Hydroxyanthranilate + 4 Oxygen <=> Cinnavalininate + 2 Superoxide + 2 Hydrogen peroxide + 2 H+ (R02670, EC 1.11.1.21). Catalysed by catalase-peroxidase: katG (AOC20_09555).
- 2-Oxoadipate => Glutaryl-CoA. 2-Oxoadipate + CoA + NAD+ <=> Glutaryl-CoA + CO2 + NADH + H+ (R01933, EC 1.2.1.-). Catalysed by dihydrolipoyl dehydrogenase: lpdA (AOC20_03590), lpdA (AOC20_04105); 2-oxoglutarate dehydrogenase E2 component (dihydrolipoamide succinyltransferase): odhB (AOC20_04100).
- Glutaryl-CoA => Crotonoyl-CoA. Glutaryl-CoA + Electron-transferring flavoprotein <=> Crotonoyl-CoA + Reduced electron-transferring flavoprotein + CO2 (R02488, EC 1.3.8.6). Catalysed by glutaryl-CoA dehydrogenase: AOC20_03975.
- Crotonoyl-CoA => (S)-3-Hydroxybutanoyl-CoA. (S)-3-Hydroxybutanoyl-CoA <=> Crotonoyl-CoA + H2O (R03026, EC 4.2.1.17). Catalysed by enoyl-CoA hydratase: AOC20_00835.
- Acetoacetyl-CoA => Acetyl-CoA. 2 Acetyl-CoA <=> CoA + Acetoacetyl-CoA (R00238, EC 2.3.1.9). Catalysed by acetyl-CoA C-acetyltransferase: AOC20_04595.
